AGORA2 Propionibacterium namnetense NTS 31307302: Galactose metabolism
Organism: Propionibacterium namnetense NTS 31307302
5 reactions and 5 genes.
Reactions are grouped by the subsystem they have in other AGORA2 strains.

1. b-galactosidase (LACZ), EC 3.2.1.23
   H2O + Lactose -> D-Galactose + D-glucose  (cytoplasm)
   Genes: A5483_RS08120

2. Galactokinase (GALK), EC 2.7.1.6
   ATP + D-Galactose -> ADP + D-galactopyranose 1-phosphate + H+  (cytoplasm)
   Genes: A5483_RS00075 or A5483_RS10485

3. UDPglucose-Hexose-1-Phosphate Uridylyltransferase (UGLT), EC 2.7.7.12
   D-galactopyranose 1-phosphate + UDPglucose <-> D-Glucose 1-phosphate + UDP-D-galactose(2-)  (cytoplasm)

4. UTP-Glucose-1-Phosphate Uridylyltransferase (GALU), EC 2.7.7.9
   D-Glucose 1-phosphate + H+ + UTP <-> Diphosphate + UDPglucose  (cytoplasm)
   Genes: A5483_RS02575

5. UDPglucose 4-Epimerase (UDPG4E), EC 5.1.3.2
   UDPglucose <-> UDP-D-galactose(2-)  (cytoplasm)
   Genes: A5483_RS00620